One subsystem of Lelliottia_amnigena_S3_bc3_testmultiplegenomes (TheMEMOLab/SalmonMicrobialGenomeAtlas_SMGA), a genome-scale metabolic model of Lelliottia amnigena: 5 reactions and 5 genes.
The model file names no subsystems; reactions are grouped by the subsystem or pathway that their identifiers have in BiGG, VMH, KEGG or MetaCyc, so a group may be only a fragment of its pathway.

reaction | equation | compartment | EC | gene rule | PMID
sn Glycero 3 phosphocholine glycerophosphohydrolase | H2O + Sn-Glycero-3-phosphocholine => H+ + Glycerol 3-phosphate + Choline | cytosol | 3.1.4.2, 3.1.4.46 | Lelliottia_amnigena_S3_bc3__testmultiplegenomes.RAST.CDS.2185 | -
sn Glycerol 3 phosphate NAD plus 2 oxidoreductase | Nicotinamide adenine dinucleotide + Glycerol 3-phosphate <=> H+ + Nicotinamide adenine dinucleotide - reduced + Dihydroxyacetone phosphate | cytosol | 1.1.1.8, 1.1.1.94 | Lelliottia_amnigena_S3_bc3__testmultiplegenomes.RAST.CDS.2681 | -
sn Glycerol 3 phosphate NADP plus 2 oxidoreductase | Nicotinamide adenine dinucleotide phosphate + Glycerol 3-phosphate <=> H+ + Nicotinamide adenine dinucleotide phosphate - reduced + Dihydroxyacetone phosphate | cytosol | 1.1.1.94 | Lelliottia_amnigena_S3_bc3__testmultiplegenomes.RAST.CDS.2681 | -
sn Glycerol 3 phosphate acceptor 2 oxidoreductase | H+ + Flavin adenine dinucleotide oxidized + Glycerol 3-phosphate <=> Flavin adenine dinucleotide reduced + Dihydroxyacetone phosphate | cytosol | 1.1.5.3, 1.1.99.5 | Lelliottia_amnigena_S3_bc3__testmultiplegenomes.RAST.CDS.1000 or Lelliottia_amnigena_S3_bc3__testmultiplegenomes.RAST.CDS.1001 or Lelliottia_amnigena_S3_bc3__testmultiplegenomes.RAST.CDS.2164 | -
sn Glycero 3 phosphoethanolamine glycerophosphohydrolase | H2O + Sn-Glycero-3-phosphoethanolamine => H+ + Glycerol 3-phosphate + Ethanolamine | cytosol | 3.1.4.2, 3.1.4.46 | Lelliottia_amnigena_S3_bc3__testmultiplegenomes.RAST.CDS.2185 | -

Subsystem: Glycerophospholipid metabolism